Pathway: Sulfur relay system - Bacillus weihaiensis
KEGG pathway bwh04122
Organism: Bacillus weihaiensis (Prokaryotes > Bacteria > Bacilli > Bacillus)
Projected from a reference pathway through KEGG orthologs, so not all of it need apply to this organism.
Class: Genetic Information Processing > Folding, sorting and degradation

Ubiquitin and ubiquitin-like proteins (Ubls) are signalling messengers that control many cellular functions, such as cell proliferation, apoptosis, and DNA repair. It is suggested that Ub-protein modification evolved from prokaryotic sulfurtransfer systems. Molybdenum cofactor (Moco) and thiamin are sulfur-containing cofactors whose biosynthesis includes a key sulfur transfer step that uses unique sulfur carrier proteins, MoaD and ThiS. Ubiquitin, MoaD, and ThiS are all structurally related proteins whose C-termini are activated through adenylation by homologous E1-like enzymes. s2T biosynthesis may share similar chemistry with Moco and thiamin synthesis. In Saccharomyces cerevisiae, Urm1 and Uba4 function as part of a ubl protein conjugation system, though they have sequence homology to bacterial sulfur-transfer enzymes and the ability to function in sulfur transfer.

## Interactions and regulation (reference wiring, genes placed by orthology)
- Key: -> activation, -| inhibition, => induced expression, =| repressed expression, --- binding, -+- dissociation, ..> indirect effect, -/- lost interaction, ... state change.
- A9C19_05705 [iscS]/A9C19_04575 [iscS]/A9C19_05530 [iscS] -> A9C19_01950 [tusA]/A9C19_01920 [tusA]
- A9C19_12275 [moaD] -> A9C19_12280 [MOCS2B]
- A9C19_05705 [iscS]/A9C19_04575 [iscS]/A9C19_05530 [iscS] -> A9C19_04580 [thiI]
- A9C19_04580 [thiI] --- A9C19_14755 [thiF]
- A9C19_14765 [thiS] -> A9C19_14755 [thiF]

## Genes
- A9C19_05705: cysteine desulfurase NifS [K04487; EC 2.8.1.7]
- A9C19_04575: cysteine desulfurase [K04487; EC 2.8.1.7]
- A9C19_05530: cysteine desulfurase [K04487; EC 2.8.1.7]
- A9C19_01950: hypothetical protein [K04085; EC 2.8.1.-]
- A9C19_01920: hypothetical protein [K04085; EC 2.8.1.-]
- A9C19_05710: tRNA 2-thiouridine(34) synthase MnmA [K00566; EC 2.8.1.13]
- A9C19_12280: hypothetical protein [K03635; EC 2.8.1.12]
- A9C19_08690: cyclic pyranopterin phosphate synthase [K03639; EC 4.1.99.22]
- A9C19_12275: molybdopterin converting factor subunit 1 [K03636]
- A9C19_18485: molybdenum cofactor biosynthesis protein C [K03637; EC 4.6.1.17]
- A9C19_04640: molybdenum cofactor biosynthesis protein [K03638; EC 2.7.7.75]
- A9C19_04580: tRNA 4-thiouridine(8) synthase ThiI [K03151; EC 2.8.1.4]
- A9C19_14765: thiamine biosynthesis protein ThiS [K03154]
- A9C19_14755: thiamine biosynthesis protein MoeB [K03148; EC 2.7.7.73]
